Glycerophospholipid metabolism in Bacillus pseudomycoides 219298 (part 1 of 2)
Subsystem of AGORA2 Bacillus pseudomycoides 219298, a genome-scale metabolic model of Bacillus pseudomycoides 219298, version 2.01. It holds 188 reactions and 39 genes.

1. anteisoheptadecanoyl-UDP-glucosyltransferase (monoglucosyl)
   1,2-Dianteisoheptadecanoyl-sn-glycerol + UDPglucose <-> proton + Monoglucosyl-1,2 dianteisoheptadecanoylglycerol + UDP  (cytosol)
   Genes: Bacillus_pseudomycoides_219298__.RAST.CDS.3136

2. anteisoheptadecanoyl-UDP-glucosyltransferase (diglucosyl)
   Monoglucosyl-1,2 dianteisoheptadecanoylglycerol + UDPglucose <-> Diglucosyl-1,2 dianteisoheptadecanoylglycerol + proton + UDP  (cytosol)
   Genes: Bacillus_pseudomycoides_219298__.RAST.CDS.3136

3. 14-methyl-hexa-decanoyl-ACP[acyl-carrier-protein] transferase, EC 2.3.1.180
   14-methyl-hexa-decanoyl-ACP + Coenzyme A <-> acyl carrier protein + fa12coa,Anteiso-C17:0 CoA Anteisoheptadecanoyl-CoA  (cytosol)
   Genes: Bacillus_pseudomycoides_219298__.RAST.CDS.998

4. 2-methylbutanoyl-CoA[acyl-carrier-protein] transferase, EC 2.3.1.180
   2-methylbutanoyl-CoA(4-) + acyl carrier protein <-> 2-methylbutanoyl-ACP,2-methylbutyryl-ACP + Coenzyme A  (cytosol)
   Genes: Bacillus_pseudomycoides_219298__.RAST.CDS.998

5. 12-methyl-tetra-decanoyl-ACP[acyl-carrier-protein] transferase, EC 2.3.1.180
   12-methyl-tetra-decanoyl-ACP + Coenzyme A <-> acyl carrier protein + fa4coa,Anteiso-C15:0 CoA Anteisopentadecanoyl-CoA  (cytosol)
   Genes: Bacillus_pseudomycoides_219298__.RAST.CDS.998

6. 2-methylpropionyl-CoA[acyl-carrier-protein] transferase, EC 2.3.1.180
   acyl carrier protein + isobutyryl-CoA(4-) <-> 2-methylpropionyl-ACP,isobutyryl-ACP + Coenzyme A  (cytosol)
   Genes: Bacillus_pseudomycoides_219298__.RAST.CDS.998

7. 14-methyl-pentadecanoyl-ACP[acyl-carrier-protein] transferase, EC 2.3.1.180
   14-methyl-pentadecanoyl-ACP + Coenzyme A <-> acyl carrier protein + fa6coa,Iso-C16:0 CoA Isohexadecanoyl-CoA  (cytosol)
   Genes: Bacillus_pseudomycoides_219298__.RAST.CDS.998

8. 15-methyl-hexa-decanoyl-ACP[acyl-carrier-protein] transferase, EC 2.3.1.180
   15-methyl-hexa-decanoyl-ACP + Coenzyme A <-> acyl carrier protein + fa11coa, Iso-C17:0 CoA Isoheptadecanoyl-CoA  (cytosol)
   Genes: Bacillus_pseudomycoides_219298__.RAST.CDS.998

9. 13-methyl-tetra-decanoyl-ACP[acyl-carrier-protein] transferase, EC 2.3.1.180
   13-methyl-tetra-decanoyl-ACP + Coenzyme A <-> acyl carrier protein + fa3coa,Iso-C15:0 CoA Isopentadecanoyl-CoA  (cytosol)
   Genes: Bacillus_pseudomycoides_219298__.RAST.CDS.998

10. 12-methyl-tridecanoyl-ACP[acyl-carrier-protein] transferase, EC 2.3.1.180
   12-methyl-tridecanoyl-ACP + Coenzyme A <-> acyl carrier protein + fa1coa,Iso-C14:0 CoA Isotetradecanoyl-CoA  (cytosol)
   Genes: Bacillus_pseudomycoides_219298__.RAST.CDS.998

11. 3-methylbutanoyl-CoA[acyl-carrier-protein] transferase, EC 2.3.1.180
   acyl carrier protein + Isovaleryl-CoA <-> 3-methylbutanoyl-ACP,isovaleryl-ACP + Coenzyme A  (cytosol)
   Genes: Bacillus_pseudomycoides_219298__.RAST.CDS.998

12. hexadecanoyl-ACP[acyl-carrier-protein] transferase, EC 2.3.1.180
   Coenzyme A + Palmitoyl-ACP (n-C16:0ACP) <-> acyl carrier protein + Palmitoyl-CoA (n-C16:0CoA)  (cytosol)
   Genes: Bacillus_pseudomycoides_219298__.RAST.CDS.998

13. stearyl-ACP[acyl-carrier-protein] transferase, EC 2.3.1.180
   Coenzyme A + Octadecanoyl-ACP (n-C18:0ACP) <-> acyl carrier protein + Stearoyl-CoA (n-C18:0CoA)  (cytosol)
   Genes: Bacillus_pseudomycoides_219298__.RAST.CDS.998

14. tetradecanoyl-ACP[acyl-carrier-protein] transferase, EC 2.3.1.180
   Coenzyme A + Myristoyl-ACP (n-C14:0ACP) <-> acyl carrier protein + Tetradecanoyl-CoA (n-C14:0CoA)  (cytosol)
   Genes: Bacillus_pseudomycoides_219298__.RAST.CDS.998

15. myristoyl-1-acylglycerol-3-phosphate O-acyltransferase, EC 2.3.1.51
   1-tetradecanoyl-sn-glycerol 3-phosphate + Tetradecanoyl-CoA (n-C14:0CoA) -> Coenzyme A + 1,2-ditetradecanoyl-sn-glycerol 3-phosphate  (cytosol)
   Genes: Bacillus_pseudomycoides_219298__.RAST.CDS.2856 or Bacillus_pseudomycoides_219298__.RAST.CDS.4905

16. CDP-diacylglycerol synthetase (n-C14:0), EC 2.7.7.41
   CTP + proton + 1,2-ditetradecanoyl-sn-glycerol 3-phosphate -> CDP-1,2-ditetradecanoylglycerol + Diphosphate  (cytosol)
   Genes: Bacillus_pseudomycoides_219298__.RAST.CDS.968

17. Phosphatidylglycerol synthase (n-C14:0), EC 2.7.8.5
   CDP-1,2-ditetradecanoylglycerol + Glycerol 3-phosphate -> CMP + proton + Phosphatidylglycerophosphate (ditetradecanoyl, n-C14:0)  (cytosol)
   Genes: Bacillus_pseudomycoides_219298__.RAST.CDS.882

18. phosphatidylglycerol phosphate phosphatase (n-C14:0), EC 3.1.3.27
   Water + Phosphatidylglycerophosphate (ditetradecanoyl, n-C14:0) -> Phosphatidylglycerol (ditetradecanoyl, n-C14:0) + hydrogenphosphate  (cytosol)
   Genes: Bacillus_pseudomycoides_219298__.RAST.CDS.3987 or Bacillus_pseudomycoides_219298__.RAST.CDS.4968 or Bacillus_pseudomycoides_219298__.RAST.CDS.1938

19. myristoyl-cardiolipin synthase, EC 2.7.8.-
   2 Phosphatidylglycerol (ditetradecanoyl, n-C14:0) <-> cardiolipin (tetratetradecanoyl, n-C14:0) + Glycerol  (cytosol)
   Genes: Bacillus_pseudomycoides_219298__.RAST.CDS.2533 or Bacillus_pseudomycoides_219298__.RAST.CDS.4691 or Bacillus_pseudomycoides_219298__.RAST.CDS.3266 or Bacillus_pseudomycoides_219298__.RAST.CDS.5803 or Bacillus_pseudomycoides_219298__.RAST.CDS.4489 or Bacillus_pseudomycoides_219298__.RAST.CDS.3851 or Bacillus_pseudomycoides_219298__.RAST.CDS.4399

20. palmitoyl-cardiolipin synthase, EC 2.7.8.-
   2 Phosphatidylglycerol (dihexadecanoyl, n-C16:0) <-> cardiolipin (tetrahexadecanoyl, n-C16:0) + Glycerol  (cytosol)
   Genes: Bacillus_pseudomycoides_219298__.RAST.CDS.5803 or Bacillus_pseudomycoides_219298__.RAST.CDS.2533 or Bacillus_pseudomycoides_219298__.RAST.CDS.4691 or Bacillus_pseudomycoides_219298__.RAST.CDS.3266 or Bacillus_pseudomycoides_219298__.RAST.CDS.4399 or Bacillus_pseudomycoides_219298__.RAST.CDS.3851 or Bacillus_pseudomycoides_219298__.RAST.CDS.4489

21. stearoyl-cardiolipin synthase, EC 2.7.8.-
   2 Phosphatidylglycerol (dioctadecanoyl, n-C18:0) <-> cardiolipin (tetraoctadecanoyl, n-C18:0) + Glycerol  (cytosol)
   Genes: Bacillus_pseudomycoides_219298__.RAST.CDS.5803 or Bacillus_pseudomycoides_219298__.RAST.CDS.3266 or Bacillus_pseudomycoides_219298__.RAST.CDS.4691 or Bacillus_pseudomycoides_219298__.RAST.CDS.2533 or Bacillus_pseudomycoides_219298__.RAST.CDS.4399 or Bacillus_pseudomycoides_219298__.RAST.CDS.4489 or Bacillus_pseudomycoides_219298__.RAST.CDS.3851

22. anteisopentadecanoyl-cardiolipin synthase, EC 2.7.8.-
   2 Phosphatidylglycerol (12-methyl-tetradecanoyl, anteiso-C15) <-> cardiolipin (12-methyl-tetradecanoyl, anteiso-C15) + Glycerol  (cytosol)
   Genes: Bacillus_pseudomycoides_219298__.RAST.CDS.4399 or Bacillus_pseudomycoides_219298__.RAST.CDS.3851 or Bacillus_pseudomycoides_219298__.RAST.CDS.4489 or Bacillus_pseudomycoides_219298__.RAST.CDS.5803 or Bacillus_pseudomycoides_219298__.RAST.CDS.2533 or Bacillus_pseudomycoides_219298__.RAST.CDS.3266 or Bacillus_pseudomycoides_219298__.RAST.CDS.4691

23. anteisoheptadecanoyl-cardiolipin synthase, EC 2.7.8.-
   2 Phosphatidylglycerol (14-methyl-hexadecanoyl, anteiso-C17) <-> cardiolipin (14-methyl-hexadecanoyl, anteiso-C17) + Glycerol  (cytosol)
   Genes: Bacillus_pseudomycoides_219298__.RAST.CDS.4489 or Bacillus_pseudomycoides_219298__.RAST.CDS.3851 or Bacillus_pseudomycoides_219298__.RAST.CDS.4399 or Bacillus_pseudomycoides_219298__.RAST.CDS.3266 or Bacillus_pseudomycoides_219298__.RAST.CDS.4691 or Bacillus_pseudomycoides_219298__.RAST.CDS.2533 or Bacillus_pseudomycoides_219298__.RAST.CDS.5803

24. isotetradecanoyl-cardiolipin synthase, EC 2.7.8.-
   2 Phosphatidylglycerol (12-methyltridecanoyl, iso-C14) <-> cardiolipin (12-methyl-tridecanoyl, iso-C14) + Glycerol  (cytosol)
   Genes: Bacillus_pseudomycoides_219298__.RAST.CDS.4399 or Bacillus_pseudomycoides_219298__.RAST.CDS.3851 or Bacillus_pseudomycoides_219298__.RAST.CDS.4489 or Bacillus_pseudomycoides_219298__.RAST.CDS.5803 or Bacillus_pseudomycoides_219298__.RAST.CDS.2533 or Bacillus_pseudomycoides_219298__.RAST.CDS.4691 or Bacillus_pseudomycoides_219298__.RAST.CDS.3266

25. isopentadecanoyl-cardiolipin synthase, EC 2.7.8.-
   2 Phosphatidylglycerol (13-methyltetradecanoyl, iso-C15) <-> cardiolipin (13-methyl-tetradecanoyl, iso-C15) + Glycerol  (cytosol)
   Genes: Bacillus_pseudomycoides_219298__.RAST.CDS.4489 or Bacillus_pseudomycoides_219298__.RAST.CDS.3851 or Bacillus_pseudomycoides_219298__.RAST.CDS.4399 or Bacillus_pseudomycoides_219298__.RAST.CDS.2533 or Bacillus_pseudomycoides_219298__.RAST.CDS.4691 or Bacillus_pseudomycoides_219298__.RAST.CDS.3266 or Bacillus_pseudomycoides_219298__.RAST.CDS.5803

26. isohexadecanoyl-cardiolipin synthase, EC 2.7.8.-
   2 Phosphatidylglycerol (14-methylpentadecanoyl, iso-C16) <-> cardiolipin (14-methyl-pentadecanoyl, iso-C16) + Glycerol  (cytosol)
   Genes: Bacillus_pseudomycoides_219298__.RAST.CDS.4489 or Bacillus_pseudomycoides_219298__.RAST.CDS.3851 or Bacillus_pseudomycoides_219298__.RAST.CDS.4399 or Bacillus_pseudomycoides_219298__.RAST.CDS.2533 or Bacillus_pseudomycoides_219298__.RAST.CDS.4691 or Bacillus_pseudomycoides_219298__.RAST.CDS.3266 or Bacillus_pseudomycoides_219298__.RAST.CDS.5803

27. isoheptadecanoyl-cardiolipin synthase, EC 2.7.8.-
   2 Phosphatidylglycerol (15-methyl-hexadecanoyl, iso-C17) <-> cardiolipin (15-methyl-hexadecanoyl, iso-C17) + Glycerol  (cytosol)
   Genes: Bacillus_pseudomycoides_219298__.RAST.CDS.3851 or Bacillus_pseudomycoides_219298__.RAST.CDS.4489 or Bacillus_pseudomycoides_219298__.RAST.CDS.4399 or Bacillus_pseudomycoides_219298__.RAST.CDS.3266 or Bacillus_pseudomycoides_219298__.RAST.CDS.4691 or Bacillus_pseudomycoides_219298__.RAST.CDS.2533 or Bacillus_pseudomycoides_219298__.RAST.CDS.5803

28. Glycerol Kinase, EC 2.7.1.30
   ATP + Glycerol -> ADP + Glycerol 3-phosphate + proton  (cytosol)
   Genes: Bacillus_pseudomycoides_219298__.RAST.CDS.3711

29. glycerol-3-phosphate acyltransferase (C12:0), EC 2.3.1.15
   Dodecanoyl-ACP (n-C12:0ACP) + Glycerol 3-phosphate -> 1-acyl-sn-glycerol 3-phosphate(2-) + acyl carrier protein  (cytosol)
   Genes: (Bacillus_pseudomycoides_219298__.RAST.CDS.621 or Bacillus_pseudomycoides_219298__.RAST.CDS.5835) and Bacillus_pseudomycoides_219298__.RAST.CDS.999

30. 1-tetradecanoyl-sn-glycerol 3-phosphate O-acyltransferase (n-C12:0), EC 2.3.1.51
   1-acyl-sn-glycerol 3-phosphate(2-) + Dodecanoyl-ACP (n-C12:0ACP) -> acyl carrier protein + 1,2-didodecanoyl-sn-glycerol 3-phosphate  (cytosol)
   Genes: Bacillus_pseudomycoides_219298__.RAST.CDS.2856 or Bacillus_pseudomycoides_219298__.RAST.CDS.4905

31. CDP-diacylglycerol synthetase (n-C12:0), EC 2.7.7.41
   CTP + proton + 1,2-didodecanoyl-sn-glycerol 3-phosphate -> CDP-1,2-didodecanoylglycerol + Diphosphate  (cytosol)
   Genes: Bacillus_pseudomycoides_219298__.RAST.CDS.968

32. Phosphatidylglycerol synthase (n-C12:0), EC 2.7.8.5
   CDP-1,2-didodecanoylglycerol + Glycerol 3-phosphate -> CMP + proton + Phosphatidylglycerophosphate (didodecanoyl, n-C12:0)  (cytosol)
   Genes: Bacillus_pseudomycoides_219298__.RAST.CDS.882

33. phosphatidylglycerol phosphate phosphatase (n-C14:0), EC 3.1.3.27
   Water + Phosphatidylglycerophosphate (didodecanoyl, n-C12:0) -> Phosphatidylglycerol (didodecanoyl, n-C12:0) + hydrogenphosphate  (cytosol)
   Genes: Bacillus_pseudomycoides_219298__.RAST.CDS.3987 or Bacillus_pseudomycoides_219298__.RAST.CDS.4968 or Bacillus_pseudomycoides_219298__.RAST.CDS.1938

34. Phosphatidylserine syntase (n-C12:0), EC 2.7.8.8
   CDP-1,2-didodecanoylglycerol + L-serine -> CMP + proton + phosphatidylserine (didodecanoyl, n-C12:0)  (cytosol)
   Genes: Bacillus_pseudomycoides_219298__.RAST.CDS.127 or Bacillus_pseudomycoides_219298__.RAST.CDS.4123

35. Phosphatidylserine decarboxylase (n-C12:0), EC 4.1.1.65
   proton + phosphatidylserine (didodecanoyl, n-C12:0) -> Carbon dioxide + phosphatidylethanolamine (didodecanoyl, n-C12:0)  (cytosol)
   Genes: Bacillus_pseudomycoides_219298__.RAST.CDS.1512

36. Lysophospholipase L1 (2-acylglycerophosphotidate, n-C12:0), EC 3.1.1.5
   1-acyl-sn-glycerol 3-phosphate(2-) + Water -> laurate + Glycerol 3-phosphate + proton  (cytosol)
   Genes: Bacillus_pseudomycoides_219298__.RAST.CDS.4493 or Bacillus_pseudomycoides_219298__.RAST.CDS.1936

37. glycerol-3-phosphate acyltransferase (C14:0), EC 2.3.1.15
   Glycerol 3-phosphate + Myristoyl-ACP (n-C14:0ACP) -> 1-tetradecanoyl-sn-glycerol 3-phosphate + acyl carrier protein  (cytosol)
   Genes: (Bacillus_pseudomycoides_219298__.RAST.CDS.621 or Bacillus_pseudomycoides_219298__.RAST.CDS.5835) and Bacillus_pseudomycoides_219298__.RAST.CDS.999

38. 1-tetradecanoyl-sn-glycerol 3-phosphate O-acyltransferase (n-C14:0), EC 2.3.1.51
   1-tetradecanoyl-sn-glycerol 3-phosphate + Myristoyl-ACP (n-C14:0ACP) -> acyl carrier protein + 1,2-ditetradecanoyl-sn-glycerol 3-phosphate  (cytosol)
   Genes: Bacillus_pseudomycoides_219298__.RAST.CDS.4905 or Bacillus_pseudomycoides_219298__.RAST.CDS.2856

39. Lysophospholipase L1 (2-acylglycerophosphotidate, n-C14:0), EC 3.1.1.5
   1-tetradecanoyl-sn-glycerol 3-phosphate + Water -> Glycerol 3-phosphate + proton + tetradecanoate (n-C14:0)  (cytosol)
   Genes: Bacillus_pseudomycoides_219298__.RAST.CDS.4493 or Bacillus_pseudomycoides_219298__.RAST.CDS.1936

40. glycerol-3-phosphate acyltransferase (C14:1), EC 2.3.1.15
   Glycerol 3-phosphate + cis-tetradec-7-enoyl-[acyl-carrier protein] (n-C14:1) -> 1-tetradec-7-enoyl-sn-glycerol 3-phosphate + acyl carrier protein  (cytosol)
   Genes: (Bacillus_pseudomycoides_219298__.RAST.CDS.621 or Bacillus_pseudomycoides_219298__.RAST.CDS.5835) and Bacillus_pseudomycoides_219298__.RAST.CDS.999

41. 1-tetradec-7-enoyl-sn-glycerol 3-phosphate O-acyltransferase (n-C14:1), EC 2.3.1.51
   1-tetradec-7-enoyl-sn-glycerol 3-phosphate + cis-tetradec-7-enoyl-[acyl-carrier protein] (n-C14:1) -> acyl carrier protein + 1,2-ditetradec-7-enoyl-sn-glycerol 3-phosphate  (cytosol)
   Genes: Bacillus_pseudomycoides_219298__.RAST.CDS.2856 or Bacillus_pseudomycoides_219298__.RAST.CDS.4905

42. CDP-diacylglycerol synthetase (n-C14:1), EC 2.7.7.41
   CTP + proton + 1,2-ditetradec-7-enoyl-sn-glycerol 3-phosphate -> CDP-1,2-ditetradec-7-enoylglycerol + Diphosphate  (cytosol)
   Genes: Bacillus_pseudomycoides_219298__.RAST.CDS.968

43. Phosphatidylglycerol synthase (n-C14:1), EC 2.7.8.5
   CDP-1,2-ditetradec-7-enoylglycerol + Glycerol 3-phosphate -> CMP + proton + Phosphatidylglycerophosphate (ditetradec-7-enoyl, n-C14:1)  (cytosol)
   Genes: Bacillus_pseudomycoides_219298__.RAST.CDS.882

44. phosphatidylglycerol phosphate phosphatase (n-C14:1), EC 3.1.3.27
   Water + Phosphatidylglycerophosphate (ditetradec-7-enoyl, n-C14:1) -> Phosphatidylglycerol (ditetradec-7-enoyl, n-C14:1) + hydrogenphosphate  (cytosol)
   Genes: Bacillus_pseudomycoides_219298__.RAST.CDS.1938 or Bacillus_pseudomycoides_219298__.RAST.CDS.4968 or Bacillus_pseudomycoides_219298__.RAST.CDS.3987

45. Phosphatidylserine syntase (n-C14:1), EC 2.7.8.8
   CDP-1,2-ditetradec-7-enoylglycerol + L-serine -> CMP + proton + phosphatidylserine (ditetradec-7-enoyl, n-C14:1)  (cytosol)
   Genes: Bacillus_pseudomycoides_219298__.RAST.CDS.127 or Bacillus_pseudomycoides_219298__.RAST.CDS.4123

46. Phosphatidylserine decarboxylase (n-C14:1), EC 4.1.1.65
   proton + phosphatidylserine (ditetradec-7-enoyl, n-C14:1) -> Carbon dioxide + phosphatidylethanolamine (ditetradec-7-enoyl, n-C14:1)  (cytosol)
   Genes: Bacillus_pseudomycoides_219298__.RAST.CDS.1512

47. Lysophospholipase L1 (2-acylglycerophosphotidate, n-C14:1), EC 3.1.1.5
   1-tetradec-7-enoyl-sn-glycerol 3-phosphate + Water -> Glycerol 3-phosphate + proton + tetradecenoate (n-C14:1)  (cytosol)
   Genes: Bacillus_pseudomycoides_219298__.RAST.CDS.4493 or Bacillus_pseudomycoides_219298__.RAST.CDS.1936

48. glycerol-3-phosphate acyltransferase (C16:0), EC 2.3.1.15
   Glycerol 3-phosphate + Palmitoyl-ACP (n-C16:0ACP) -> 1-hexadecanoyl-sn-glycerol 3-phosphate + acyl carrier protein  (cytosol)
   Genes: Bacillus_pseudomycoides_219298__.RAST.CDS.999 and (Bacillus_pseudomycoides_219298__.RAST.CDS.5835 or Bacillus_pseudomycoides_219298__.RAST.CDS.621)

49. palmitoyl-1-acylglycerol-3-phosphate O-acyltransferase, EC 2.3.1.51
   1-hexadecanoyl-sn-glycerol 3-phosphate + Palmitoyl-CoA (n-C16:0CoA) -> Coenzyme A + 1,2-dihexadecanoyl-sn-glycerol 3-phosphate  (cytosol)
   Genes: Bacillus_pseudomycoides_219298__.RAST.CDS.4905 or Bacillus_pseudomycoides_219298__.RAST.CDS.2856

50. CDP-diacylglycerol synthetase (n-C16:0), EC 2.7.7.41
   CTP + proton + 1,2-dihexadecanoyl-sn-glycerol 3-phosphate -> CDP-1,2-dihexadecanoylglycerol + Diphosphate  (cytosol)
   Genes: Bacillus_pseudomycoides_219298__.RAST.CDS.968

51. Phosphatidylglycerol synthase (n-C16:0), EC 2.7.8.5
   CDP-1,2-dihexadecanoylglycerol + Glycerol 3-phosphate -> CMP + proton + Phosphatidylglycerophosphate (dihexadecanoyl, n-C16:0)  (cytosol)
   Genes: Bacillus_pseudomycoides_219298__.RAST.CDS.882

52. phosphatidylglycerol phosphate phosphatase (n-C16:0), EC 3.1.3.27
   Water + Phosphatidylglycerophosphate (dihexadecanoyl, n-C16:0) -> Phosphatidylglycerol (dihexadecanoyl, n-C16:0) + hydrogenphosphate  (cytosol)
   Genes: Bacillus_pseudomycoides_219298__.RAST.CDS.4968 or Bacillus_pseudomycoides_219298__.RAST.CDS.3987 or Bacillus_pseudomycoides_219298__.RAST.CDS.1938

53. Phosphatidylserine syntase (n-C16:0), EC 2.7.8.8
   CDP-1,2-dihexadecanoylglycerol + L-serine -> CMP + proton + phosphatidylserine (dihexadecanoyl, n-C16:0)  (cytosol)
   Genes: Bacillus_pseudomycoides_219298__.RAST.CDS.127 or Bacillus_pseudomycoides_219298__.RAST.CDS.4123

54. Phosphatidylserine decarboxylase (n-C16:0), EC 4.1.1.65
   proton + phosphatidylserine (dihexadecanoyl, n-C16:0) -> Carbon dioxide + phosphatidylethanolamine (dihexadecanoyl, n-C16:0)  (cytosol)
   Genes: Bacillus_pseudomycoides_219298__.RAST.CDS.1512

55. 1-hexadecanoyl-sn-glycerol 3-phosphate O-acyltransferase (n-C16:0), EC 2.3.1.51
   1-hexadecanoyl-sn-glycerol 3-phosphate + Palmitoyl-ACP (n-C16:0ACP) -> acyl carrier protein + 1,2-dihexadecanoyl-sn-glycerol 3-phosphate  (cytosol)
   Genes: Bacillus_pseudomycoides_219298__.RAST.CDS.2856 or Bacillus_pseudomycoides_219298__.RAST.CDS.4905

56. Lysophospholipase L1 (2-acylglycerophosphotidate, n-C16:0), EC 3.1.1.5
   1-hexadecanoyl-sn-glycerol 3-phosphate + Water -> Glycerol 3-phosphate + proton + Hexadecanoate (n-C16:0)  (cytosol)
   Genes: Bacillus_pseudomycoides_219298__.RAST.CDS.1936 or Bacillus_pseudomycoides_219298__.RAST.CDS.4493

57. glycerol-3-phosphate acyltransferase (C16:1), EC 2.3.1.15
   Glycerol 3-phosphate + cis-hexadec-9-enoyl-[acyl-carrier protein] (n-C16:1) -> 1-hexadec-9-enoyl-sn-glycerol 3-phosphate + acyl carrier protein  (cytosol)
   Genes: (Bacillus_pseudomycoides_219298__.RAST.CDS.5835 or Bacillus_pseudomycoides_219298__.RAST.CDS.621) and Bacillus_pseudomycoides_219298__.RAST.CDS.999

58. 1-hexadec-7-enoyl-sn-glycerol 3-phosphate O-acyltransferase (n-C16:1), EC 2.3.1.51
   1-hexadec-9-enoyl-sn-glycerol 3-phosphate + cis-hexadec-9-enoyl-[acyl-carrier protein] (n-C16:1) -> acyl carrier protein + 1,2-dihexadec-9-enoyl-sn-glycerol 3-phosphate  (cytosol)
   Genes: Bacillus_pseudomycoides_219298__.RAST.CDS.4905 or Bacillus_pseudomycoides_219298__.RAST.CDS.2856

59. CDP-diacylglycerol synthetase (n-C16:1), EC 2.7.7.41
   CTP + proton + 1,2-dihexadec-9-enoyl-sn-glycerol 3-phosphate -> CDP-1,2-dihexadec-9-enoylglycerol + Diphosphate  (cytosol)
   Genes: Bacillus_pseudomycoides_219298__.RAST.CDS.968

60. Phosphatidylglycerol synthase (n-C16:1), EC 2.7.8.5
   CDP-1,2-dihexadec-9-enoylglycerol + Glycerol 3-phosphate -> CMP + proton + Phosphatidylglycerophosphate (dihexadec-9-enoyl, n-C16:1)  (cytosol)
   Genes: Bacillus_pseudomycoides_219298__.RAST.CDS.882

61. phosphatidylglycerol phosphate phosphatase (n-C16:1), EC 3.1.3.27
   Water + Phosphatidylglycerophosphate (dihexadec-9-enoyl, n-C16:1) -> Phosphatidylglycerol (dihexadec-9-enoyl, n-C16:1) + hydrogenphosphate  (cytosol)
   Genes: Bacillus_pseudomycoides_219298__.RAST.CDS.1938 or Bacillus_pseudomycoides_219298__.RAST.CDS.3987 or Bacillus_pseudomycoides_219298__.RAST.CDS.4968

62. Phosphatidylserine syntase (n-C16:1), EC 2.7.8.8
   CDP-1,2-dihexadec-9-enoylglycerol + L-serine -> CMP + proton + phosphatidylserine (dihexadec-9-enoyl, n-C16:1)  (cytosol)
   Genes: Bacillus_pseudomycoides_219298__.RAST.CDS.127 or Bacillus_pseudomycoides_219298__.RAST.CDS.4123

63. Phosphatidylserine decarboxylase (n-C16:1), EC 4.1.1.65
   proton + phosphatidylserine (dihexadec-9-enoyl, n-C16:1) -> Carbon dioxide + phosphatidylethanolamine (dihexadec-9enoyl, n-C16:1)  (cytosol)
   Genes: Bacillus_pseudomycoides_219298__.RAST.CDS.1512

64. Lysophospholipase L1 (2-acylglycerophosphotidate, n-C16:1), EC 3.1.1.5
   1-hexadec-9-enoyl-sn-glycerol 3-phosphate + Water -> Glycerol 3-phosphate + proton + Hexadecenoate (n-C16:1)  (cytosol)
   Genes: Bacillus_pseudomycoides_219298__.RAST.CDS.4493 or Bacillus_pseudomycoides_219298__.RAST.CDS.1936

65. glycerol-3-phosphate acyltransferase (C18:0), EC 2.3.1.15
   Glycerol 3-phosphate + Octadecanoyl-ACP (n-C18:0ACP) -> 1-octadecanoyl-sn-glycerol 3-phosphate + acyl carrier protein  (cytosol)
   Genes: (Bacillus_pseudomycoides_219298__.RAST.CDS.5835 or Bacillus_pseudomycoides_219298__.RAST.CDS.621) and Bacillus_pseudomycoides_219298__.RAST.CDS.999

66. stearoyl-1-acylglycerol-3-phosphate O-acyltransferase, EC 2.3.1.51
   1-octadecanoyl-sn-glycerol 3-phosphate + Stearoyl-CoA (n-C18:0CoA) -> Coenzyme A + 1,2-dioctadecanoyl-sn-glycerol 3-phosphate  (cytosol)
   Genes: Bacillus_pseudomycoides_219298__.RAST.CDS.2856 or Bacillus_pseudomycoides_219298__.RAST.CDS.4905

67. CDP-diacylglycerol synthetase (n-C18:0), EC 2.7.7.41
   CTP + proton + 1,2-dioctadecanoyl-sn-glycerol 3-phosphate -> CDP-1,2-dioctadecanoylglycerol + Diphosphate  (cytosol)
   Genes: Bacillus_pseudomycoides_219298__.RAST.CDS.968

68. Phosphatidylglycerol synthase (n-C18:0), EC 2.7.8.5
   CDP-1,2-dioctadecanoylglycerol + Glycerol 3-phosphate -> CMP + proton + Phosphatidylglycerophosphate (dioctadecanoyl, n-C18:0)  (cytosol)
   Genes: Bacillus_pseudomycoides_219298__.RAST.CDS.882

69. phosphatidylglycerol phosphate phosphatase (n-C18:0), EC 3.1.3.27
   Water + Phosphatidylglycerophosphate (dioctadecanoyl, n-C18:0) -> Phosphatidylglycerol (dioctadecanoyl, n-C18:0) + hydrogenphosphate  (cytosol)
   Genes: Bacillus_pseudomycoides_219298__.RAST.CDS.1938 or Bacillus_pseudomycoides_219298__.RAST.CDS.3987 or Bacillus_pseudomycoides_219298__.RAST.CDS.4968

70. Phosphatidylserine syntase (n-C18:0), EC 2.7.8.8
   CDP-1,2-dioctadecanoylglycerol + L-serine -> CMP + proton + phosphatidylserine (dioctadecanoyl, n-C18:0)  (cytosol)
   Genes: Bacillus_pseudomycoides_219298__.RAST.CDS.4123 or Bacillus_pseudomycoides_219298__.RAST.CDS.127

71. Phosphatidylserine decarboxylase (n-C18:0), EC 4.1.1.65
   proton + phosphatidylserine (dioctadecanoyl, n-C18:0) -> Carbon dioxide + phosphatidylethanolamine (dioctadecanoyl, n-C18:0)  (cytosol)
   Genes: Bacillus_pseudomycoides_219298__.RAST.CDS.1512

72. 1-octadecanoyl-sn-glycerol 3-phosphate O-acyltransferase (n-C18:0), EC 2.3.1.51
   1-octadecanoyl-sn-glycerol 3-phosphate + Octadecanoyl-ACP (n-C18:0ACP) -> acyl carrier protein + 1,2-dioctadecanoyl-sn-glycerol 3-phosphate  (cytosol)
   Genes: Bacillus_pseudomycoides_219298__.RAST.CDS.2856 or Bacillus_pseudomycoides_219298__.RAST.CDS.4905

73. Lysophospholipase L1 (2-acylglycerophosphotidate, n-C18:0), EC 3.1.1.5
   1-octadecanoyl-sn-glycerol 3-phosphate + Water -> Glycerol 3-phosphate + proton + octadecanoate (n-C18:0)  (cytosol)
   Genes: Bacillus_pseudomycoides_219298__.RAST.CDS.1936 or Bacillus_pseudomycoides_219298__.RAST.CDS.4493

74. glycerol-3-phosphate acyltransferase (C18:1), EC 2.3.1.15
   Glycerol 3-phosphate + cis-octadec-11-enoyl-[acyl-carrier protein] (n-C18:1) -> 1-octadec-11-enoyl-sn-glycerol 3-phosphate + acyl carrier protein  (cytosol)
   Genes: (Bacillus_pseudomycoides_219298__.RAST.CDS.621 or Bacillus_pseudomycoides_219298__.RAST.CDS.5835) and Bacillus_pseudomycoides_219298__.RAST.CDS.999

75. 1-octadec-7-enoyl-sn-glycerol 3-phosphate O-acyltransferase (n-C18:1), EC 2.3.1.51
   1-octadec-11-enoyl-sn-glycerol 3-phosphate + cis-octadec-11-enoyl-[acyl-carrier protein] (n-C18:1) -> acyl carrier protein + 1,2-dioctadec-11-enoyl-sn-glycerol 3-phosphate  (cytosol)
   Genes: Bacillus_pseudomycoides_219298__.RAST.CDS.4905 or Bacillus_pseudomycoides_219298__.RAST.CDS.2856

76. CDP-diacylglycerol synthetase (n-C18:1), EC 2.7.7.41
   CTP + proton + 1,2-dioctadec-11-enoyl-sn-glycerol 3-phosphate -> CDP-1,2-dioctadec-11-enoylglycerol + Diphosphate  (cytosol)
   Genes: Bacillus_pseudomycoides_219298__.RAST.CDS.968

77. Phosphatidylglycerol synthase (n-C18:1), EC 2.7.8.5
   CDP-1,2-dioctadec-11-enoylglycerol + Glycerol 3-phosphate -> CMP + proton + Phosphatidylglycerophosphate (dioctadec-11-enoyl, n-C18:1)  (cytosol)
   Genes: Bacillus_pseudomycoides_219298__.RAST.CDS.882

78. phosphatidylglycerol phosphate phosphatase (n-C18:1), EC 3.1.3.27
   Water + Phosphatidylglycerophosphate (dioctadec-11-enoyl, n-C18:1) -> Phosphatidylglycerol (dioctadec-11-enoyl, n-C18:1) + hydrogenphosphate  (cytosol)
   Genes: Bacillus_pseudomycoides_219298__.RAST.CDS.3987 or Bacillus_pseudomycoides_219298__.RAST.CDS.4968 or Bacillus_pseudomycoides_219298__.RAST.CDS.1938

79. Phosphatidylserine syntase (n-C18:1), EC 2.7.8.8
   CDP-1,2-dioctadec-11-enoylglycerol + L-serine -> CMP + proton + phosphatidylserine (dioctadec-11-enoyl, n-C18:1)  (cytosol)
   Genes: Bacillus_pseudomycoides_219298__.RAST.CDS.4123 or Bacillus_pseudomycoides_219298__.RAST.CDS.127

80. Phosphatidylserine decarboxylase (n-C18:1), EC 4.1.1.65
   proton + phosphatidylserine (dioctadec-11-enoyl, n-C18:1) -> Carbon dioxide + phosphatidylethanolamine (dioctadec-11-enoyl, n-C18:1)  (cytosol)
   Genes: Bacillus_pseudomycoides_219298__.RAST.CDS.1512

81. Lysophospholipase L1 (2-acylglycerophosphotidate, n-C18:1), EC 3.1.1.5
   1-octadec-11-enoyl-sn-glycerol 3-phosphate + Water -> Glycerol 3-phosphate + proton + octadecenoate (n-C18:1)  (cytosol)
   Genes: Bacillus_pseudomycoides_219298__.RAST.CDS.1936 or Bacillus_pseudomycoides_219298__.RAST.CDS.4493

82. anteisopentadecanoyl-glycerol-3-phosphate O-acyltransferase, EC 2.3.1.15
   fa4coa,Anteiso-C15:0 CoA Anteisopentadecanoyl-CoA + Glycerol 3-phosphate + proton -> 1-anteisopentadecanoyl-sn-glycerol 3-phosphate (12-methyl-tetradecanoyl, anteiso-C15) + Coenzyme A  (cytosol)
   Genes: (Bacillus_pseudomycoides_219298__.RAST.CDS.5835 or Bacillus_pseudomycoides_219298__.RAST.CDS.621) and Bacillus_pseudomycoides_219298__.RAST.CDS.999

83. anteisopentadecanoyl-1-acylglycerol-3-phosphate O-acyltransferase, EC 2.3.1.51
   1-anteisopentadecanoyl-sn-glycerol 3-phosphate (12-methyl-tetradecanoyl, anteiso-C15) + fa4coa,Anteiso-C15:0 CoA Anteisopentadecanoyl-CoA -> Coenzyme A + proton + 1,2-dianteisopentadecanoyl-sn-glycerol 3-phosphate (12-methyl-tetradecanoyl, anteiso-C15)  (cytosol)
   Genes: Bacillus_pseudomycoides_219298__.RAST.CDS.4905 or Bacillus_pseudomycoides_219298__.RAST.CDS.2856

84. anteisopentadecanoyl-phosphatidate cytidylyltransferase, EC 2.7.7.41
   CTP + proton + 1,2-dianteisopentadecanoyl-sn-glycerol 3-phosphate (12-methyl-tetradecanoyl, anteiso-C15) -> CDP-1,2-dianteisopentadecanoylglycerol (12-methyl-tetradecanoyl, anteiso-C15) + Diphosphate  (cytosol)
   Genes: Bacillus_pseudomycoides_219298__.RAST.CDS.968

85. anteisopentadecanoyl-CDPdiacylglycerolsn-glycerol-3-phosphate 3-phosphatidyltransferase, EC 2.7.8.5
   CDP-1,2-dianteisopentadecanoylglycerol (12-methyl-tetradecanoyl, anteiso-C15) + Glycerol 3-phosphate -> CMP + proton + Phosphatidylglycerophosphate (12-methyl-tetradecanoyl, anteiso-C15)  (cytosol)
   Genes: Bacillus_pseudomycoides_219298__.RAST.CDS.882

86. anteisopentadecanoyl-Phosphatidylglycerophosphate phosphohydrolase, EC 3.1.3.27
   Water + Phosphatidylglycerophosphate (12-methyl-tetradecanoyl, anteiso-C15) -> Phosphatidylglycerol (12-methyl-tetradecanoyl, anteiso-C15) + hydrogenphosphate  (cytosol)
   Genes: Bacillus_pseudomycoides_219298__.RAST.CDS.3987 or Bacillus_pseudomycoides_219298__.RAST.CDS.4968 or Bacillus_pseudomycoides_219298__.RAST.CDS.1938

87. anteisopentadecanoyl-CDPdiacylglycerol-serine O-phosphatidyltransferase, EC 2.7.8.8
   CDP-1,2-dianteisopentadecanoylglycerol (12-methyl-tetradecanoyl, anteiso-C15) + L-serine -> CMP + proton + Phosphatidylserine (12-methyl-tetradecanoyl, anteiso-C15)  (cytosol)
   Genes: Bacillus_pseudomycoides_219298__.RAST.CDS.127 or Bacillus_pseudomycoides_219298__.RAST.CDS.4123

88. anteisopentadecanoyl-phosphatidylserine decarboxylase, EC 4.1.1.65
   proton + Phosphatidylserine (12-methyl-tetradecanoyl, anteiso-C15) -> Carbon dioxide + Phosphatidylethanolamine (12-methyl-tetradecanoyl, anteiso-C15)  (cytosol)
   Genes: Bacillus_pseudomycoides_219298__.RAST.CDS.1512

89. anteisoheptadecanoyl-glycerol-3-phosphate O-acyltransferase, EC 2.3.1.15
   fa12coa,Anteiso-C17:0 CoA Anteisoheptadecanoyl-CoA + Glycerol 3-phosphate -> 1-anteisoheptadecanoyl-sn-glycerol 3-phosphate (14-methyl-hexadecanoyl, anteiso-C17) + Coenzyme A  (cytosol)
   Genes: Bacillus_pseudomycoides_219298__.RAST.CDS.999 and (Bacillus_pseudomycoides_219298__.RAST.CDS.621 or Bacillus_pseudomycoides_219298__.RAST.CDS.5835)

90. anteisoheptadecanoyl-1-acylglycerol-3-phosphate O-acyltransferase, EC 2.3.1.51
   1-anteisoheptadecanoyl-sn-glycerol 3-phosphate (14-methyl-hexadecanoyl, anteiso-C17) + fa12coa,Anteiso-C17:0 CoA Anteisoheptadecanoyl-CoA -> Coenzyme A + 1,2-dianteisoheptadecanoyl-sn-glycerol 3-phosphate (14-methyl-hexadecanoyl, anteiso-C17)  (cytosol)
   Genes: Bacillus_pseudomycoides_219298__.RAST.CDS.2856 or Bacillus_pseudomycoides_219298__.RAST.CDS.4905

91. anteisoheptadecanoyl-phosphatidate cytidylyltransferase, EC 2.7.7.41
   CTP + proton + 1,2-dianteisoheptadecanoyl-sn-glycerol 3-phosphate (14-methyl-hexadecanoyl, anteiso-C17) -> CDP-1,2-dianteisoheptadecanoylglycerol (14-methyl-hexadecanoyl, anteiso-C17) + Diphosphate  (cytosol)
   Genes: Bacillus_pseudomycoides_219298__.RAST.CDS.968

92. anteisoheptadecanoyl-CDPdiacylglycerolsn-glycerol-3-phosphate 3-phosphatidyltransferase, EC 2.7.8.5
   CDP-1,2-dianteisoheptadecanoylglycerol (14-methyl-hexadecanoyl, anteiso-C17) + Glycerol 3-phosphate -> CMP + proton + Phosphatidylglycerophosphate (14-methyl-hexadecanoyl, anteiso-C17)  (cytosol)
   Genes: Bacillus_pseudomycoides_219298__.RAST.CDS.882

93. anteisoheptadecanoyl-Phosphatidylglycerophosphate phosphohydrolase, EC 3.1.3.27
   Water + Phosphatidylglycerophosphate (14-methyl-hexadecanoyl, anteiso-C17) -> Phosphatidylglycerol (14-methyl-hexadecanoyl, anteiso-C17) + hydrogenphosphate  (cytosol)
   Genes: Bacillus_pseudomycoides_219298__.RAST.CDS.3987 or Bacillus_pseudomycoides_219298__.RAST.CDS.4968 or Bacillus_pseudomycoides_219298__.RAST.CDS.1938